Organism: Homo sapiens
Category: Metabolite Pathway / Disease

Summary:
Hereditary fructose intolerance, also called hereditary fructose-1-phosphate aldolase deficiency or hereditary fructosemia, is rare inborn error of metabolism (IEM) and autosomal recessive disorder of the fructose and mannose degradation pathway. It is caused by a mutation in the ALDOB gene, which encodes fructose-bisphosphatse aldolase B, also known as aldolase B or liver-type aldolase. This enzyme normally cleaves fructose 1,6-bisphosphate into dihydroxyacetone phosphate and D-glyceraldehyde 3-phosphate, isomers of one another that are later used in glycolysis. Hereditary fructose intolerance is characterized by an accumulation of fructose-1-phosphate in the liver, as well as a depletion of ATP due to glycolysis having less input than necessary. Symptoms of this disorder include hypoglycemia, abdominal pain and vomiting as well as other symptoms after ingesting fructose. After repeated ingestion of fructose, liver and kidney damage can occur, as well as growth retardation, seizures, and even death. Hereditary fructose intolerance can be treated by eliminating fructose from the diet, and multivitamins can be prescribed to make up for the lack of fruits, a major source of fructose, in the diet. It is estimated that hereditary fructose intolerance affects 1 in between 20,000 and 30,000 individuals.

Reactions among these elements:
1. D-Mannose + Adenosine triphosphate => Mannose 6-phosphate + Adenosine diphosphate; catalysed by Hexokinase-1 (HK1)
2. Mannose 6-phosphate <=> Fructose 6-phosphate; catalysed by Mannose-6-phosphate isomerase (MPI)
3. Fructose 6-phosphate + Adenosine triphosphate => Fructose 1,6-bisphosphate + Adenosine diphosphate; catalysed by 6-phosphofructokinase, liver type (PFKL)
4. Fructose 1,6-bisphosphate <=> Dihydroxyacetone phosphate + D-Glyceraldehyde 3-phosphate; catalysed by Fructose-bisphosphate aldolase A (ALDOA), Fructose-bisphosphate aldolase B  (ALDOB)
5. Dihydroxyacetone phosphate <=> D-Glyceraldehyde 3-phosphate; catalysed by Triosephosphate isomerase (TPI1), triosephosphate isomerase
6. Fructose 1,6-bisphosphate + Water => Fructose 6-phosphate + Phosphate; catalysed by Fructose-1,6-bisphosphatase 1 (FBP1)
7. L-Fucose + Adenosine triphosphate => Fucose 1-phosphate + Adenosine diphosphate; catalysed by L-fucose kinase (FCSK)
8. Fucose 1-phosphate + Guanosine triphosphate <=> GDP-L-fucose + Pyrophosphate; catalysed by Fucose-1-phosphate guanylyltransferase (FPGT)
9. GDP-L-fucose + NADP <=> GDP-4-Dehydro-6-deoxy-D-mannose + NADPH; catalysed by GDP-L-fucose synthase (GFUS)
10. Sorbitol + NAD <=> D-Fructose + NADH; catalysed by Sorbitol dehydrogenase (SORD)
11. D-Fructose + Adenosine triphosphate => Fructose 6-phosphate + Adenosine diphosphate; catalysed by Hexokinase-1 (HK1)
12. D-Fructose + Adenosine triphosphate => Fructose 1-phosphate + Adenosine diphosphate; catalysed by Ketohexokinase (KHK)
13. Fructose 1-phosphate <=> Dihydroxyacetone phosphate + Glyceraldehyde; catalysed by Fructose-bisphosphate aldolase A (ALDOA)
14. D-Fructose 2,6-bisphosphate + Water => Fructose 6-phosphate + Phosphate; catalysed by 6-phosphofructo-2-kinase/fructose-2,6-bisphosphatase 1 (PFKFB1)
15. D-Mannose 1-phosphate <=> Mannose 6-phosphate; catalysed by Phosphomannomutase 1 (PMM1)
16. Guanosine triphosphate + D-Mannose 1-phosphate => Guanosine diphosphate mannose + Pyrophosphate; catalysed by Mannose-1-phosphate guanyltransferase beta (GMPPB)
17. Guanosine diphosphate mannose => GDP-4-Dehydro-6-deoxy-D-mannose + Water; catalysed by GDP-mannose 4,6 dehydratase (GMDS), GDP-mannose 4,6-dehydratase (GMDS)
18. NADP + Sorbitol <=> NADPH + α-D-Glucose; catalysed by Aldose reductase (AKR1B1)
19. β-D-Fructose 2-phosphate + Water => D-Fructose + Phosphoric acid; catalysed by 14 kDa phosphohistidine phosphatase (PHPT1)

Proteins:
Aldose reductase (AKR1B1, P15121); Sorbitol dehydrogenase (SORD, Q00796); 14 kDa phosphohistidine phosphatase (PHPT1, Q9NRX4); Hexokinase-1 (HK1, P19367); Mannose-6-phosphate isomerase (MPI, P34949); Phosphomannomutase 1 (PMM1, Q92871); 6-phosphofructokinase, liver type (PFKL, P17858); Fructose-1,6-bisphosphatase 1 (FBP1, P09467); Mannose-1-phosphate guanyltransferase beta (GMPPB, Q9Y5P6); Fructose-bisphosphate aldolase B (ALDOB, P05062); GDP-mannose 4,6 dehydratase (GMDS, O60547); GDP-L-fucose synthase (GFUS, Q13630); Fucose-1-phosphate guanylyltransferase (FPGT, O14772); L-fucose kinase (FCSK, Q8N0W3); Ketohexokinase (KHK, P50053); Triosephosphate isomerase (TPI1, P60174); Fructose-bisphosphate aldolase A (ALDOA, P04075); 6-phosphofructo-2-kinase/fructose-2,6-bisphosphatase 1 (PFKFB1, P16118)

Compounds and other labels in the diagram:
Adenosine diphosphate; Adenosine triphosphate; D-Fructose; D-Fructose 2,6-bisphosphate; D-Glyceraldehyde 3-phosphate; D-Mannose; D-Mannose 1-phosphate; Dihydroxyacetone phosphate; Fructose 1,6-bisphosphate; Fructose 1-phosphate; Fructose 6-phosphate; Fucose 1-phosphate; GDP-4-Dehydro-6-deoxy-D-mannose; GDP-L-fucose; Glyceraldehyde; Guanosine diphosphate mannose; Guanosine triphosphate; L-Fucose; Liver; Magnesium; Mannose 6-phosphate; NAD; NADH; NADP; NADPH; Phosphate; Phosphoric acid; Pyrophosphate; Sorbitol; Water; Zinc (II) ion; α-D-Glucose; β-D-Fructose 2-phosphate

References:
PMID 4579755, PMID 25637246, PMID 24931670, PMID 23031075, PMID 8435445, PMID 2492527, PMID 2498333, PMID 7782086, PMID 8088829, PMID 9183016, PMID 25574816, PMID 12383260, PMID 10931946, PMID 3207429, PMID 9531504, PMID 15164054

Pathway: Fructose Intolerance, Hereditary (SMP0125776)